UDP-N-acetyl-alpha-D-glucosamine biosynthesis in Lysinibacillus composti

Class: Nucleotide-sugar biosynthesis. Proteins placed by automatic annotation (unreviewed entries).

Sub-pathway: UDP-N-acetyl-alpha-D-glucosamine from N-acetyl-alpha-D-glucosamine 1-phosphate
Step 1 of 1: UDP-N-acetylglucosamine diphosphorylase (EC 2.7.7.23); glucosamine-1-phosphate N-acetyltransferase (EC 2.3.1.157). Genes: glmU (EBB45_17545, A0A3N9U9E6)
  N-acetyl-alpha-D-glucosamine 1-phosphate + UTP + H(+) = UDP-N-acetyl-alpha-D-glucosamine + diphosphate [RHEA:13509]
  alpha-D-glucosamine 1-phosphate + acetyl-CoA = N-acetyl-alpha-D-glucosamine 1-phosphate + CoA + H(+) [RHEA:13725]
